CTP biosynthesis via salvage pathway in Formosimonas limnophila

Class: Pyrimidine metabolism. Proteins placed by automatic annotation (unreviewed entries).

Sub-pathway: CTP from cytidine
Step 1 of 3: uridine/cytidine kinase (EC 2.7.1.48). Genes: udk (GCM10009007_19810, A0A8J3G0S0)
  cytidine + ATP = CMP + ADP + H(+) [RHEA:24674]
  uridine + ATP = UMP + ADP + H(+) [RHEA:16825]
